EMBL GEMs Porphyrobacter cryptus DSM 12079: Threonine and Lysine Metabolism
Organism: Porphyrobacter cryptus DSM 12079
13 reactions and 14 genes.
The model file names no subsystems; reactions are grouped by the subsystem or pathway that their identifiers have in BiGG, VMH, KEGG or MetaCyc, so a group may be only a fragment of its pathway.

reaction | equation | compartment | EC | gene rule | PMID
ASPK: Aspartate kinase | L-Aspartate + ATP ⇌ 4-Phospho-L-aspartate + ADP | cytosol | 2.7.2.4 | WP_027443753.1 | -
ASAD: Aspartate-semialdehyde dehydrogenase | L-Aspartate 4-semialdehyde + Nicotinamide adenine dinucleotide phosphate + Phosphate ⇌ 4-Phospho-L-aspartate + H+ + Nicotinamide adenine dinucleotide phosphate - reduced | cytosol | 1.2.1.11 | WP_027442202.1 | -
ATHRDHr: L-allo-threonine dehydrogenase | L-Allo-threonine + Nicotinamide adenine dinucleotide phosphate ⇌ L-2-Amino-3-oxobutanoate + H+ + Nicotinamide adenine dinucleotide phosphate - reduced | cytosol | 1.1.1.381 | WP_027442376.1 | -
HSDy: Homoserine dehydrogenase (NADPH) | L-Homoserine + Nicotinamide adenine dinucleotide phosphate ⇌ L-Aspartate 4-semialdehyde + H+ + Nicotinamide adenine dinucleotide phosphate - reduced | cytosol | 1.1.1.3 | WP_084625055.1 | -
DHDPS: Dihydrodipicolinate synthase | L-Aspartate 4-semialdehyde + Pyruvate → 2,3-Dihydrodipicolinate + H+ + 2 H2O | cytosol | - | WP_027442825.1 | -
DHDPRy: Dihydrodipicolinate reductase (NADPH) | 2,3-Dihydrodipicolinate + H+ + Nicotinamide adenine dinucleotide phosphate - reduced → Nicotinamide adenine dinucleotide phosphate + 2,3,4,5-Tetrahydrodipicolinate | cytosol | 1.3.1.26 | WP_027443564.1 | -
THDPS: Tetrahydrodipicolinate succinylase | H2O + Succinyl-CoA + 2,3,4,5-Tetrahydrodipicolinate → Coenzyme A + N-Succinyl-2-L-amino-6-oxoheptanedioate | cytosol | 2.3.1.117 | WP_027442638.1 | -
SDPTA: Succinyldiaminopimelate transaminase | 2-Oxoglutarate + N-Succinyl-LL-2,6-diaminoheptanedioate ⇌ L-Glutamate + N-Succinyl-2-L-amino-6-oxoheptanedioate | cytosol | 2.6.1.17 | WP_027442386.1 | -
HSK: Homoserine kinase | ATP + L-Homoserine → ADP + H+ + O-Phospho-L-homoserine | cytosol | 2.7.1.39 | WP_027444244.1 | -
THRS: Threonine synthase | H2O + O-Phospho-L-homoserine → Phosphate + L-Threonine | cytosol | 4.2.3.1 | WP_027442723.1 | -
SDPDS: Succinyl-diaminopimelate desuccinylase | H2O + N-Succinyl-LL-2,6-diaminoheptanedioate → LL-2,6-Diaminoheptanedioate + Succinate | cytosol | 3.5.1.18 | WP_027443560.1 | -
DAPE: Diaminopimelate epimerase | LL-2,6-Diaminoheptanedioate ⇌ Meso-2,6-Diaminoheptanedioate | cytosol | 5.1.1.7 | WP_027443105.1 | -
DAPDC: Diaminopimelate decarboxylase | Meso-2,6-Diaminoheptanedioate + H+ → CO2 + L-Lysine | cytosol | 4.1.1.20 | WP_027442116.1 or WP_027442853.1 | -